# Protein homeostasis > protein quality control > ER Quality Control (ERQC) machinery > BiP chaperone system > ERdj3B-BiP-SDF2 chaperone complex > chaperone component BiP

Organism: Glycine max
Source: MapMan bin assignment (PLAZA 5.0)

Genes assigned to this bin (7):
LOC100808218, LOC100795914, LOC100816539, LOC100813658, LOC100778196, LOC100780156, LOC100783952

Identifier: 19.1.1.2.1.1
Parent bin: Protein homeostasis > protein quality control > ER Quality Control (ERQC) machinery > BiP chaperone system > ERdj3B-BiP-SDF2 chaperone complex
